L-lysine biosynthesis via DAP pathway in Iodobacter ciconiae

Class: Amino-acid biosynthesis. Proteins placed by automatic annotation (unreviewed entries).

Sub-pathway: (S)-tetrahydrodipicolinate from L-aspartate
Step 1 of 4: aspartate kinase (EC 2.7.2.4). Genes: EJO50_01000 (A0A3S8ZNS1)
  L-aspartate + ATP = 4-phospho-L-aspartate + ADP [RHEA:23776]
Step 2 of 4: aspartate-semialdehyde dehydrogenase (EC 1.2.1.11). Genes: asd (EJO50_12230, A0A3S8ZUM7)
  L-aspartate 4-semialdehyde + phosphate + NADP(+) = 4-phospho-L-aspartate + NADPH + H(+) [RHEA:24284]
Step 3 of 4: 4-hydroxy-tetrahydrodipicolinate synthase (EC 4.3.3.7). Genes: dapA (EJO50_04675, A0A3S8ZQT3)
  L-aspartate 4-semialdehyde + pyruvate = (2S,4S)-4-hydroxy-2,3,4,5-tetrahydrodipicolinate + H2O + H(+) [RHEA:34171]
Step 4 of 4: 4-hydroxy-tetrahydrodipicolinate reductase (EC 1.17.1.8). Genes: dapB (EJO50_09175, A0A3S8ZT58)
  (S)-2,3,4,5-tetrahydrodipicolinate + NADP(+) + H2O = (2S,4S)-4-hydroxy-2,3,4,5-tetrahydrodipicolinate + NADPH + H(+) [RHEA:35331]
  (S)-2,3,4,5-tetrahydrodipicolinate + NAD(+) + H2O = (2S,4S)-4-hydroxy-2,3,4,5-tetrahydrodipicolinate + NADH + H(+) [RHEA:35323]

Sub-pathway: LL-2,6-diaminopimelate from (S)-tetrahydrodipicolinate (succinylase route)
Step 1 of 3: 2,3,4,5-tetrahydropyridine-2,6-dicarboxylate N-succinyltransferase (EC 2.3.1.117). Genes: dapD (EJO50_05440, A0A3S8ZR53)
  (S)-2,3,4,5-tetrahydrodipicolinate + succinyl-CoA + H2O = (S)-2-succinylamino-6-oxoheptanedioate + CoA [RHEA:17325]
Step 3 of 3: succinyl-diaminopimelate desuccinylase (EC 3.5.1.18). Genes: dapE (EJO50_05595, A0A3S8ZR81)
  N-succinyl-(2S,6S)-2,6-diaminopimelate + H2O = (2S,6S)-2,6-diaminopimelate + succinate [RHEA:22608]

Sub-pathway: DL-2,6-diaminopimelate from LL-2,6-diaminopimelate
Step 1 of 1: diaminopimelate epimerase (EC 5.1.1.7). Genes: dapF (EJO50_11570, A0A3S8ZUE0)
  (2S,6S)-2,6-diaminopimelate = meso-2,6-diaminopimelate [RHEA:15393]

Sub-pathway: L-lysine from DL-2,6-diaminopimelate
Step 1 of 1: diaminopimelate decarboxylase (EC 4.1.1.20). Genes: lysA (EJO50_02295, A0A3S8ZPL6)
  meso-2,6-diaminopimelate + H(+) = L-lysine + CO2 [RHEA:15101]
